Organism: Selaginella moellendorffii
Source: MapMan bin assignment (PLAZA 5.0)

Genes assigned to this bin (1):
- SMO117G0056

MapMan bin: Vesicle trafficking > post-Golgi trafficking > clathrin coated vesicle (CCV) machinery > AP-4 vacuole cargo adaptor complex > large subunit epsilon (AP4E)
Identifier: 22.3.1.5.1
Parent bin: Vesicle trafficking > post-Golgi trafficking > clathrin coated vesicle (CCV) machinery > AP-4 vacuole cargo adaptor complex
